Threonine biosynthesis in Deefgea piscis D17

Genome GCF_013284055.1 (Betaproteobacteria); 2 of 3 orthologous groups present.

- SrkA, Homoserine kinase (COG2334; EC 2.7.1.39): HQN60_RS06965 (WP_173532961.1, 312 aa), HQN60_RS08655 (WP_254456717.1, 321 aa), HQN60_RS12965 (WP_173534048.1, 348 aa)
- ThrC, Threonine synthase (COG0498; EC 4.2.3.1): HQN60_RS09235 (WP_173533370.1, 480 aa)
Not found in this genome: ThrB (COG0083)
